A KEGG organism pathway
Organism: Brachybacterium halotolerans subsp. kimchii (Prokaryotes > Bacteria > Actinomycetota > Brachybacterium)
The steps and any description are KEGG's general ones. This genome's genes are matched to them by orthology.

Reactions:
* Succinate + Quinone => Fumarate + Hydroquinone. Quinone + Succinate <=> Hydroquinone + Fumarate (R02164, EC 1.3.5.1). Catalysed by succinate dehydrogenase flavoprotein subunit: Bra3105_16575, sdhA (Bra3105_17100); succinate dehydrogenase iron-sulfur subunit: Bra3105_17095; succinate dehydrogenase cytochrome b subunit: sdhC (Bra3105_17110); succinate dehydrogenase membrane anchor subunit: Bra3105_17105.

Other genes on the map:
* Bra3105_08280: NAD(P)/FAD-dependent oxidoreductase [K03885; EC 1.6.5.9]
* Bra3105_03655: NAD(P)/FAD-dependent oxidoreductase [K03885; EC 1.6.5.9]
* Bra3105_03310: Rieske (2Fe-2S) protein [K03890; EC 7.1.1.8]
* Bra3105_03315: cytochrome bc complex cytochrome b subunit [K03891; EC 7.1.1.8]
* Bra3105_03305: cytochrome c [K03889; EC 7.1.1.8]
* Bra3105_02705: heme o synthase [K02257; EC 2.5.1.141]
* Bra3105_03350: cytochrome c oxidase subunit 4 [K27109; EC 7.1.1.9]
* Bra3105_03300: heme-copper oxidase subunit III [K02276; EC 7.1.1.9]
* ctaD (Bra3105_03355): cytochrome c oxidase subunit I [K02274; EC 7.1.1.9]
* coxB (Bra3105_03360): cytochrome c oxidase subunit II [K02275; EC 7.1.1.9]
* Bra3105_01455: cytochrome ubiquinol oxidase subunit I [K00425; EC 7.1.1.7]
* cydB (Bra3105_01450): cytochrome d ubiquinol oxidase subunit II [K00426; EC 7.1.1.7]
* atpA (Bra3105_00670): F0F1 ATP synthase subunit alpha [K02111; EC 7.1.2.2, 7.2.2.1]
* atpD (Bra3105_00680): F0F1 ATP synthase subunit beta [K02112; EC 7.1.2.2, 7.2.2.1]
* Bra3105_00675: F0F1 ATP synthase subunit gamma [K02115]
* Bra3105_00685: F0F1 ATP synthase subunit epsilon [K02114]
* atpB (Bra3105_00650): F0F1 ATP synthase subunit A [K02108]
* Bra3105_00660: F0F1 ATP synthase subunit B [K02109]
* atpE (Bra3105_00655): ATP synthase F0 subunit C [K02110]
* Bra3105_04030: inorganic diphosphatase [K01507; EC 3.6.1.1]
* ppk2 (Bra3105_15760): polyphosphate kinase 2 [K22468; EC 2.7.4.34]

Name of this pathway: Oxidative phosphorylation - Brachybacterium halotolerans subsp. kimchii
KEGG pathway bhh00190
Class: Metabolism > Energy metabolism

Modules complete in this genome:
* Succinate dehydrogenase, prokaryotes (M00149)
* Cytochrome bc1 complex respiratory unit (M00151)
* Cytochrome c oxidase, prokaryotes (M00155)
